Organism: Cucumis sativus. Proteins placed by automatic annotation (unreviewed entries).

Sub-pathway: L-threonine from L-aspartate
Step 1 of 5: aspartate kinase (EC 2.7.2.4). Genes: Csa_5G457770 (A0A0A0KTT0)
  L-aspartate + ATP = 4-phospho-L-aspartate + ADP [RHEA:23776]
Step 1 of 5: aspartate kinase (EC 2.7.2.4); homoserine dehydrogenase (EC 1.1.1.3). Genes: Csa_5G649280 (A0A0A0KSV2)
  L-aspartate + ATP = 4-phospho-L-aspartate + ADP [RHEA:23776]
  L-homoserine + NADP(+) = L-aspartate 4-semialdehyde + NADPH + H(+) [RHEA:15761]
Step 2 of 5: aspartate-semialdehyde dehydrogenase (EC 1.2.1.11). Genes: Csa_5G021870 (A0A0A0KIR3)
  L-aspartate 4-semialdehyde + phosphate + NADP(+) = 4-phospho-L-aspartate + NADPH + H(+) [RHEA:24284]
Step 3 of 5: homoserine dehydrogenase (EC 1.1.1.3). Genes: Csa_1G600930 (A0A0A0LXA2)
  L-homoserine + NADP(+) = L-aspartate 4-semialdehyde + NADPH + H(+) [RHEA:15761]
Step 4 of 5: homoserine kinase (EC 2.7.1.39). Genes: Csa_7G025730 (A0A0A0K4Y4)
  L-homoserine + ATP = O-phospho-L-homoserine + ADP + H(+) [RHEA:13985]
Step 5 of 5: threonine synthase (EC 4.2.3.1). Genes: Csa_2G000280 (A0A0A0LHR0), Csa_1G590270 (A0A0A0M223)
  O-phospho-L-homoserine + H2O = L-threonine + phosphate [RHEA:10840]

Pathway: L-threonine biosynthesis (amino-acid biosynthesis) in Cucumis sativus.
